Disease: speech-language disorder-1
Species: Mus musculus
Database: Rat Genome Database disease ontology annotations
Description: A speech disorder characterized by severe orofacial dyspraxia resulting in largely incomprehensible speech that has material basis in heterozygous mutation in FOXP2 on 7q31.1.
Identifier: DOID:0111275
Synonyms: childhood apraxia of speech; developmental apraxia of speech; FOXP2-RELATED CONDITION; SPCH1; speech and language disorder with orofacial dyspraxia; speech-language disorder type 1
Parent terms: is a autosomal dominant disease; is a apraxia; is a Language Development Disorders; is a speech disorder
Evidence codes: ISO sequence orthology

Genes annotated directly (3):
- Cdh18 (cadherin 18): ISO from ClinVar
- Polr2a (polymerase (RNA) II (DNA directed) polypeptide A): ISO from ClinVar PMID:25741868
- Foxp2 (forkhead box P2): ISO from OMIM; ISO PMID:11586359; ISO from ClinVar PMID:15877281; 3 more

Shown not to apply (1):
- Foxp2 : no association, ISO PMID:19352412
